L-proline degradation into L-glutamate in Photorhabdus aegyptia

Class: Amino-acid degradation. Proteins placed by automatic annotation (unreviewed entries).

Sub-pathway: L-glutamate from L-proline
Step 2 of 2: L-glutamate gamma-semialdehyde dehydrogenase (EC 1.2.1.88); proline dehydrogenase (EC 1.5.5.2). Genes: BA1DRAFT_00267 (A0A022PM78)
  L-glutamate 5-semialdehyde + NAD(+) + H2O = L-glutamate + NADH + 2 H(+) [RHEA:30235]
  L-proline + a quinone = (S)-1-pyrroline-5-carboxylate + a quinol + H(+) [RHEA:23784]
